NAD(+) biosynthesis in Oryza brachyantha

Class: Cofactor biosynthesis. Proteins placed by automatic annotation (unreviewed entries).

Sub-pathway: iminoaspartate from L-aspartate (oxidase route)
Step 1 of 1: L-aspartate oxidase (EC 1.4.3.16). Genes: OB02G12580 (J3L9E1)
  L-aspartate + O2 = iminosuccinate + H2O2 [RHEA:25876]

Sub-pathway: nicotinate D-ribonucleotide from nicotinate
Step 1 of 1: nicotinate phosphoribosyltransferase (EC 6.3.4.21). Genes: LOC102704876 (J3LUK7), LOC102717983 (J3LXX8)
  5-phospho-alpha-D-ribose 1-diphosphate + nicotinate + ATP + H2O = nicotinate beta-D-ribonucleotide + ADP + phosphate + diphosphate [RHEA:36163]

Sub-pathway: deamido-NAD(+) from nicotinate D-ribonucleotide
Step 1 of 1: nicotinate-nucleotide adenylyltransferase (EC 2.7.7.18); nicotinamide-nucleotide adenylyltransferase (EC 2.7.7.1). Genes: LOC102715455 (J3LIB0)
  nicotinate beta-D-ribonucleotide + ATP + H(+) = deamido-NAD(+) + diphosphate [RHEA:22860]
  beta-nicotinamide D-ribonucleotide + ATP + H(+) = diphosphate + NAD(+) [RHEA:21360]

Sub-pathway: NAD(+) from deamido-NAD(+) (L-Gln route)
Step 1 of 1: NAD(+) synthase (glutamine-hydrolyzing) (EC 6.3.5.1). Genes: LOC102716793 (J3MIU6)
  deamido-NAD(+) + L-glutamine + ATP + H2O = L-glutamate + AMP + diphosphate + NAD(+) + H(+) [RHEA:24384]

Sub-pathway: quinolinate from iminoaspartate
Step 1 of 1: quinolinate synthase (EC 2.5.1.72). Genes: OB12G17780 (J3NCS0)
  iminosuccinate + dihydroxyacetone phosphate = quinolinate + phosphate + 2 H2O + H(+) [RHEA:25888]

Not placed at a step:
Other members. Genes: OB09G25640 (J3MZY5)
